MAPK signaling pathway - fly - Bubalus kerabau (carabao)
KEGG pathway bke04013
Organism: Bubalus kerabau (carabao) (Eukaryotes > Animals > Mammals > Artiodactyla)
Derived from the reference map by orthology, which does not show that the pathway is active here.
Only part of this genome's gene assignments is listed here.
Class: Environmental Information Processing > Signal transduction

The mitogen-activated protein kinase (MAPK) signaling cascades that are highly conserved from yeast to mammals use protein phosphorylation to convey signals intracellularly, and play a crucial role in mitosis, apoptosis, motility and metabolism. In fruit fly, three major classes of MAPK pathways have been distinguished with little or no redundancy, including extracellular signal-regulated kinase (ERK) / Rolled, c-Jun N-terminal kinase (JNK) / Bsk, and p38 kinase. Signals from growth factors or mitogens are dominantly transduced by the ERK pathway, whereas the JNK and p38 pathways are activated mostly by environmental stresses. The MAPK signaling cascades are typically linked to regulation of gene expression, because transcription factors are often the targets of regulatory phosphorylation events.

## Interactions and regulation (reference wiring, genes placed by orthology)
* Key: -> activation, -| inhibition, => induced expression, =| repressed expression, --- binding, -+- dissociation, ..> indirect effect, -/- lost interaction, ... state change.
* EGFR -> SHC1
* SHC1 -> SOS2/SOS1
* SOS2/SOS1 -> KRAS
* KRAS -> BRAF
* BRAF --- YWHAQ group (YWHAQ, YWHAB, YWHAZ, 129627330 [YWHAB_Q_Z], 129657759 [YWHAB_Q_Z])
* BRAF phosphorylates MAP2K1
* MAP2K1 phosphorylates MAPK1/MAPK3
* MAPK1/MAPK3 -| CIC; ETV6 (phosphorylation)
* MAPK1/MAPK3 phosphorylates ETS1
* ETS1 => PROX1
* CIC =| NR2E1
* ETV6 =| PROX1
* RASA1 -| KRAS
* ROS1 -> GRB2; PTPN11
* GRB2 -> SOS2/SOS1
* PTPN11 -> GRB2
* SPRY2 -| GRB2
* SPRY2 -> RASA3
* RASA3 -| KRAS
* PPP2CA/PPP2CB dephosphorylates KSR2 and BRAF
* KSR2 --- YWHAQ group
* CNKSR2 -> BRAF
* CNKSR2 --- SAMD10/SAMD12
* IPO7 -> MAPK1/MAPK3
* XPO1 -| ETV6
* FRK phosphorylates DOK2
* SRC phosphorylates DOK2
* TEC phosphorylates DOK2
* RREB1 -| JUN
* JUN => BMP4; PFN4 group (PFN4, PFN3, PFN2, PFN1, 129640154 [PFN]); DUSP10
* DUSP10 -| MAPK8/MAPK9/MAPK10 (dephosphorylation)
* MAPK8/MAPK9/MAPK10 phosphorylates JUN
* MAPK8/MAPK9/MAPK10 -| ETV6 (phosphorylation)
* ETV6 =| BMP4; PFN4 group; DUSP10
* RAC1 -> MAP3K9
* MAP3K9 phosphorylates MAP2K7
* MAP2K7 phosphorylates MAPK8/MAPK9/MAPK10
* PPM1B -| MAP3K9; MAP3K7 (dephosphorylation)
* MAP3K7 phosphorylates MAP2K7 and MAP2K4
* MAP2K4 phosphorylates MAPK8/MAPK9/MAPK10
* STRN/STRN4/STRN3 --- MAPK8/MAPK9/MAPK10; MAP2K7; JUN
* CYLD -> TRAF6
* TRAF6 --- MAP3K7
* TAB2 --- TRAF6; MAP3K7
* MAP3K4 phosphorylates MAP2K3
* MAP2K3 phosphorylates MAPK12 group (MAPK12, MAPK11, MAPK14, MAPK13)
* MAPK12 group phosphorylates ATF2 and MEF2A
* MAPK12 group => TBX2 (indirect effect)
* ATF2 => DUOX1/DUOX2
* MEF2A => SOD2
* MAP3K5 phosphorylates MAP2K3
* MAP3K7 phosphorylates MAP2K3
* MAP3K9 phosphorylates MAP2K3
* BMP4 -> BMPR1B
* BMPR1B ..> MAPK12 group

## Genes
* ETS1 (129652513): C-ets-1 [K02678]
* SOS2 (129621308): son of sevenless [K03099]
* SOS1 (129622942): son of sevenless [K03099]
* TRAF6 (129629321): TNF receptor-associated factor 6 [K03175; EC 2.3.2.27]
* ETV6 (129644904): ETS translocation variant 6/7 [K03211]
* RASA1 (129638857): Ras GTPase-activating protein 1 [K04352]
* EGFR (129634993): epidermal growth factor receptor [K04361; EC 2.7.10.1]
* GRB2 (129648635): growth factor receptor-bound protein 2 [K04364]
* BRAF (129659580): B-Raf proto-oncogene serine/threonine-protein kinase [K04365; EC 2.7.11.1]
* MAP2K1 (129620923): mitogen-activated protein kinase kinase 1 [K04368; EC 2.7.12.2]
* MAPK1 (129629641): mitogen-activated protein kinase 1/3 [K04371; EC 2.7.11.24]
* MAPK3 (129637806): mitogen-activated protein kinase 1/3 [K04371; EC 2.7.11.24]
* PPP2CA (129632278): serine/threonine-protein phosphatase 2A catalytic subunit [K04382; EC 3.1.3.16]
* PPP2CB (129643068): serine/threonine-protein phosphatase 2A catalytic subunit [K04382; EC 3.1.3.16]
* RAC1 (129638016): Ras-related C3 botulinum toxin substrate 1 [K04392]
* TAB2 (129620132): TAK1-binding protein 2 [K04404]
* MAP3K9 (129621742): mitogen-activated protein kinase kinase kinase 9 [K04417; EC 2.7.11.25]
* MAP3K5 (129620053): mitogen-activated protein kinase kinase kinase 5 [K04426; EC 2.7.11.25]
* MAP3K7 (129619945): mitogen-activated protein kinase kinase kinase 7 [K04427; EC 2.7.11.25]
* MAP3K4 (129620234): mitogen-activated protein kinase kinase kinase 4 [K04428; EC 2.7.11.25]
* MAP2K4 (129649259): mitogen-activated protein kinase kinase 4 [K04430; EC 2.7.12.2]
* MAP2K7 (129626534): mitogen-activated protein kinase kinase 7 [K04431; EC 2.7.12.2]
* MAP2K3 (129649166): mitogen-activated protein kinase kinase 3 [K04432; EC 2.7.12.2]
* MAPK8 (129621619): mitogen-activated protein kinase 8/9/10 (c-Jun N-terminal kinase) [K04440; EC 2.7.11.24]
* MAPK9 (129622338): mitogen-activated protein kinase 8/9/10 (c-Jun N-terminal kinase) [K04440; EC 2.7.11.24]
* MAPK10 (129658072): mitogen-activated protein kinase 8/9/10 (c-Jun N-terminal kinase) [K04440; EC 2.7.11.24]
* MAPK12 (129636274): p38 MAP kinase [K04441; EC 2.7.11.24]
* MAPK11 (129636337): p38 MAP kinase [K04441; EC 2.7.11.24]
* MAPK14 (129645985): p38 MAP kinase [K04441; EC 2.7.11.24]
* MAPK13 (129645986): p38 MAP kinase [K04441; EC 2.7.11.24]
* JUN (129655379): transcription factor AP-1 [K04448]
* ATF2 (129646261): cyclic AMP-dependent transcription factor ATF-2 [K04450]
* PPM1B (129622992): protein phosphatase 1B [K04461; EC 3.1.3.16]
* SOD2 (129620229): superoxide dismutase, Fe-Mn family [K04564; EC 1.15.1.1]
* BMP4 (129621534): bone morphogenetic protein 4 [K04662]
* ROS1 (129619557): proto-oncogene tyrosine-protein kinase ROS [K05088; EC 2.7.10.1]
* SRC (129625921): tyrosine-protein kinase Src [K05704; EC 2.7.10.2]
* PFN4 (129623399): profilin [K05759]
* 129640154: profilin [K05759]
* PFN3 (129642138): profilin [K05759]
* PFN2 (129644046): profilin [K05759]
* PFN1 (129649401): profilin [K05759]
* SHC1 (129654671): SHC-transforming protein 1 [K06279]
* UBE2D4 (129635274): ubiquitin-conjugating enzyme E2 D [K06689; EC 2.3.2.23]
* UBE2D1 (129637056): ubiquitin-conjugating enzyme E2 D [K06689; EC 2.3.2.23]
* 129639235: ubiquitin-conjugating enzyme E2 D [K06689; EC 2.3.2.23]
* UBE2D3 (129657542): ubiquitin-conjugating enzyme E2 D [K06689; EC 2.3.2.23]
* PTPN11 (129630170): tyrosine-protein phosphatase non-receptor type 11 [K07293; EC 3.1.3.48]
* TEC (129657841): tyrosine-protein kinase Tec [K07364; EC 2.7.10.2]
* KRAS (129646279): GTPase KRas [K07827]
* NR2E1 (129619838): nuclear receptor subfamily 2 group E member 1 [K08545]
* CYLD (129631946): ubiquitin carboxyl-terminal hydrolase CYLD [K08601; EC 3.4.19.12]
* FRK (129619774): fyn-related kinase [K08892; EC 2.7.10.2]
* MEF2A (129633889): MADS-box transcription enhancer factor 2A [K09260]
* TBX2 (129649695): T-box protein 2 [K10176]
* RASA3 (129624797): Ras GTPase-activating protein 3 [K12380]
* DUOX1 (129620612): dual oxidase [K13411; EC 1.6.3.1, 1.11.1.-]
* DUOX2 (129622116): dual oxidase [K13411; EC 1.6.3.1, 1.11.1.-]
* BMPR1B (129657482): bone morphogenetic protein receptor type-1B [K13578; EC 2.7.11.30]
* XPO1 (129623210): exportin-1 [K14290]
* YWHAQ (129623471): 14-3-3 protein beta/theta/zeta [K16197]
* YWHAB (129625987): 14-3-3 protein beta/theta/zeta [K16197]
* YWHAZ (129627010): 14-3-3 protein beta/theta/zeta [K16197]
* 129627330: 14-3-3 protein beta/theta/zeta [K16197]
* 129657759: 14-3-3 protein beta/theta/zeta [K16197]
* SPRY2 (129624601): protein sprouty homolog 2 [K17383]
* CNKSR2 (129639680): connector enhancer of kinase suppressor of Ras 2 [K17536]
* STRN (129622915): striatin 1/3/4 [K17608]
* STRN4 (129631036): striatin 1/3/4 [K17608]
* STRN3 (129634116): striatin 1/3/4 [K17608]
* KSR2 (129629952): kinase suppressor of Ras 2 [K18529; EC 2.7.11.1]
* RREB1 (129645398): ras-responsive element-binding protein 1 [K20210]
* PROX1 (129653382): prospero homeobox 1 [K20211]
* DUSP10 (129652870): dual specificity protein phosphatase 10 [K20216; EC 3.1.3.16, 3.1.3.48]
* IPO7 (129628971): importin-7 [K20223]
* CIC (129630876): capicua transcriptional repressor [K20225]
* DOK2 (129651631): docking protein 2 [K20234]
* SAMD10 (129625197): sterile alpha motif domain-containing protein 10/12 [K28209]
* SAMD12 (129626856): sterile alpha motif domain-containing protein 10/12 [K28209]
